Lipid metabolism > lipid degradation > fatty acid degradation > glyoxylate cycle
Brassica oleracea, MapMan bin assignment (PLAZA 5.0)

Identifier: 5.7.3.6
Parent bin: Lipid metabolism > lipid degradation > fatty acid degradation
Child terms with annotated genes: Lipid metabolism > lipid degradation > fatty acid degradation > glyoxylate cycle > citrate synthase (5); Lipid metabolism > lipid degradation > fatty acid degradation > glyoxylate cycle > aconitase (5); Lipid metabolism > lipid degradation > fatty acid degradation > glyoxylate cycle > isocitrate lyase (3); Lipid metabolism > lipid degradation > fatty acid degradation > glyoxylate cycle > malate synthase (1); Lipid metabolism > lipid degradation > fatty acid degradation > glyoxylate cycle > peroxisomal NAD-dependent malate dehydrogenase (3); Lipid metabolism > lipid degradation > fatty acid degradation > glyoxylate cycle > acetate-malate shunt (1)

Lipid metabolism > lipid degradation > fatty acid degradation > glyoxylate cycle > citrate synthase (5):
BolC6t37735H, BolC8t51008H, BolC8t51005H, BolC4t24943H, BolC4t22025H

Lipid metabolism > lipid degradation > fatty acid degradation > glyoxylate cycle > aconitase (5):
BolC7t41403H, BolC8t48686H, BolC1t00306H, BolC3t20353H, BolC3t17828H

Lipid metabolism > lipid degradation > fatty acid degradation > glyoxylate cycle > isocitrate lyase (3):
BolC1t04201H, BolC3t17478H, BolC5t32904H

Lipid metabolism > lipid degradation > fatty acid degradation > glyoxylate cycle > malate synthase (1):
BolC2t06123H

Lipid metabolism > lipid degradation > fatty acid degradation > glyoxylate cycle > peroxisomal NAD-dependent malate dehydrogenase (3):
- BolC9t59542H
- BolC2t06361H
- BolC4t26784H

Lipid metabolism > lipid degradation > fatty acid degradation > glyoxylate cycle > acetate-malate shunt (1):
BolC5t33697H
